Organism: Ceraceosorus bombacis. Proteins placed by automatic annotation (unreviewed entries).

Other members. Genes: A0A0P1BKD3

Pathway: cellulose degradation (glycan metabolism) in Ceraceosorus bombacis.
